A KEGG organism pathway
Organism: Leisingera sp. NJS204 (Prokaryotes > Bacteria > Alphaproteobacteria > Leisingera)
Derived from the reference map by orthology, which does not show that the pathway is active here.

[Reactions]
L-4-Hydroxyphenylglycine + L-Arginine + L-Serine => Nocardicin G. 5 ATP + 3 L-4-Hydroxyphenylglycine + L-Arginine + L-Serine + H2O <=> 5 AMP + 5 Diphosphate + Nocardicin G + L-4-Hydroxyphenylglycyl-L-arginine (R10880). Catalysed by MbtH protein: ETW24_02755.
L-Aspartate => 4-Phospho-L-aspartate. ATP + L-Aspartate <=> ADP + 4-Phospho-L-aspartate (R00480, EC 2.7.2.4). Catalysed by aspartate kinase: ETW24_21490, ETW24_06920.
Sulfate => Adenylyl sulfate. ATP + Sulfate <=> Diphosphate + Adenylyl sulfate (R00529, EC 2.7.7.4). Catalysed by sulfate adenylyltransferase: ETW24_06130.
Pyruvate + L-Aspartate 4-semialdehyde => (2S,4S)-4-Hydroxy-2,3,4,5-tetrahydrodipicolinate. L-Aspartate 4-semialdehyde + Pyruvate <=> (2S,4S)-4-Hydroxy-2,3,4,5-tetrahydrodipicolinate + H2O (R10147, EC 4.3.3.7). Catalysed by 4-hydroxy-tetrahydrodipicolinate synthase: ETW24_16560, ETW24_21165.
(2S,4S)-4-Hydroxy-2,3,4,5-tetrahydrodipicolinate => 2,3,4,5-Tetrahydrodipicolinate. 2,3,4,5-Tetrahydrodipicolinate + NAD+ + H2O <=> (2S,4S)-4-Hydroxy-2,3,4,5-tetrahydrodipicolinate + NADH + H+ (R04198, EC 1.17.1.8). Catalysed by 4-hydroxy-tetrahydrodipicolinate reductase: ETW24_00025.
(2S,4S)-4-Hydroxy-2,3,4,5-tetrahydrodipicolinate => 2,3,4,5-Tetrahydrodipicolinate. 2,3,4,5-Tetrahydrodipicolinate + NADP+ + H2O <=> (2S,4S)-4-Hydroxy-2,3,4,5-tetrahydrodipicolinate + NADPH + H+ (R04199, EC 1.17.1.8). Catalysed by 4-hydroxy-tetrahydrodipicolinate reductase: ETW24_00025.

[Other genes on the map]
ETW24_18145: aspartate-semialdehyde dehydrogenase [K00133; EC 1.2.1.11]

Name of this pathway: Monobactam biosynthesis - Leisingera sp. NJS204
KEGG pathway lej00261
Class: Metabolism > Biosynthesis of other secondary metabolites
